Pathway: One carbon pool by folate - Ligilactobacillus murinus
KEGG pathway lmur00670
Organism: Ligilactobacillus murinus (Prokaryotes > Bacteria > Bacilli > Ligilactobacillus)
The steps and any description are KEGG's general ones. This genome's genes are matched to them by orthology.
Only part of this genome's gene assignments is listed here.
Class: Metabolism > Metabolism of cofactors and vitamins

C1-unit interconversion, prokaryotes (module M00140, complete in this genome):
(1) Tetrahydrofolate <=> 5,10-Methylenetetrahydrofolate. 5,10-Methylenetetrahydrofolate + Glycine + H2O <=> Tetrahydrofolate + L-Serine (R00945, EC 2.1.2.1). Catalysed by glycine hydroxymethyltransferase: glyA (CPS94_05620).
(2) 5,10-Methylenetetrahydrofolate <=> 5,10-Methenyltetrahydrofolate. 5,10-Methylenetetrahydrofolate + NADP+ <=> 5,10-Methenyltetrahydrofolate + NADPH (R01220, EC 1.5.1.5). Catalysed by methylenetetrahydrofolate dehydrogenase (NADP+) / methenyltetrahydrofolate cyclohydrolase: CPS94_04000.
(3) 5,10-Methenyltetrahydrofolate <=> 10-Formyltetrahydrofolate. 5,10-Methenyltetrahydrofolate + H2O <=> 10-Formyltetrahydrofolate + H+ (R01655, EC 3.5.4.9). Catalysed by methylenetetrahydrofolate dehydrogenase (NADP+) / methenyltetrahydrofolate cyclohydrolase: CPS94_04000.
(4) 10-Formyltetrahydrofolate <=> Tetrahydrofolate. Tetrahydrofolate + Formate + ATP <=> ADP + Orthophosphate + 10-Formyltetrahydrofolate (R00943, EC 6.3.4.3). Catalysed by formate--tetrahydrofolate ligase: CPS94_03600.

Further reactions:
L-Methionine => S-Adenosyl-L-methionine. Orthophosphate + Diphosphate + S-Adenosyl-L-methionine <=> ATP + L-Methionine + H2O (R00177, EC 2.5.1.6). Catalysed by S-adenosylmethionine synthetase: CPS94_05805.
5,10-Methylenetetrahydrofolate <=> Dihydrofolate. dUMP + 5,10-Methylenetetrahydrofolate <=> Dihydrofolate + dTMP (R02101, EC 2.1.1.45). Catalysed by thymidylate synthase: CPS94_03325.
Dihydrofolate <=> Tetrahydrofolate. Tetrahydrofolate + NAD+ <=> Dihydrofolate + NADH + H+ (R00936, EC 1.5.1.3). Catalysed by dihydrofolate reductase: CPS94_03330.
Dihydrofolate <=> Tetrahydrofolate. Tetrahydrofolate + NADP+ <=> Dihydrofolate + NADPH + H+ (R00939, EC 1.5.1.3). Catalysed by dihydrofolate reductase: CPS94_03330.
Folinic acid => 5,10-Methenyltetrahydrofolate. ATP + Folinic acid + H+ <=> ADP + Orthophosphate + 5,10-Methenyltetrahydrofolate (R02301, EC 6.3.3.2). Catalysed by 5-formyltetrahydrofolate cyclo-ligase: CPS94_09365.
5,10-Methenyltetrahydrofolate => Tetrahydrofolate. 5'-Phosphoribosylglycinamide + 5,10-Methenyltetrahydrofolate + H2O <=> 5'-Phosphoribosyl-N-formylglycinamide + Tetrahydrofolate (R04326, EC 2.1.2.2). Catalysed by phosphoribosylglycinamide formyltransferase 1: CPS94_02135.
10-Formyltetrahydrofolate <=> Tetrahydrofolate. 10-Formyltetrahydrofolate + 5'-Phosphoribosylglycinamide <=> Tetrahydrofolate + 5'-Phosphoribosyl-N-formylglycinamide (R04325, EC 2.1.2.2). Catalysed by phosphoribosylglycinamide formyltransferase 1: CPS94_02135.
10-Formyltetrahydrofolate <=> Tetrahydrofolate. 10-Formyltetrahydrofolate + 1-(5'-Phosphoribosyl)-5-amino-4-imidazolecarboxamide <=> Tetrahydrofolate + 1-(5'-Phosphoribosyl)-5-formamido-4-imidazolecarboxamide (R04560, EC 2.1.2.3). Catalysed by phosphoribosylaminoimidazolecarboxamide formyltransferase / IMP cyclohydrolase: purH (CPS94_02140).
L-Homocysteine => L-Methionine. S-Methyl-L-methionine + L-Homocysteine <=> 2 L-Methionine (R11063, EC 2.1.1.10). Catalysed by homocysteine S-methyltransferase: CPS94_00150.
Folate => Tetrahydrofolate. Tetrahydrofolate + 2 NAD+ <=> Folate + 2 NADH + 2 H+ (R00937, EC 1.5.1.3). Catalysed by dihydrofolate reductase: CPS94_03330.
Folate => Tetrahydrofolate. Tetrahydrofolate + 2 NADP+ <=> Folate + 2 NADPH + 2 H+ (R00940, EC 1.5.1.3). Catalysed by dihydrofolate reductase: CPS94_03330.
Folate <=> Dihydrofolate. Dihydrofolate + NAD+ <=> Folate + NADH + H+ (R02235, EC 1.5.1.3). Catalysed by dihydrofolate reductase: CPS94_03330.
Folate <=> Dihydrofolate. Dihydrofolate + NADP+ <=> Folate + NADPH + H+ (R02236, EC 1.5.1.3). Catalysed by dihydrofolate reductase: CPS94_03330.

Other genes on the map:
lpdA (CPS94_00755): dihydrolipoyl dehydrogenase [K00382; EC 1.8.1.4]

Modules complete in this genome:
C1-unit interconversion, prokaryotes (M00140)
